Glycolysis / Gluconeogenesis in Xanthomonas phaseoli pv. manihotis str. CIO151
Subsystem of Xam_void_CSM_workspace (davidoctaviobotero/Xpm_metabolic_model), a genome-scale metabolic model of Xanthomonas phaseoli pv. manihotis str. CIO151. It holds 17 reactions and 17 genes.
The model file names no subsystems; reactions are grouped by the subsystem or pathway that their identifiers have in BiGG, VMH, KEGG or MetaCyc, so a group may be only a fragment of its pathway.

- glc_bD => D-Glucose in the cytosol. Aldose 1-epimerase (glucose), encoded by 1185660.4.peg.4549.
- H+ + ADP C10H12N5O10P2 + D-Glucose 6-phosphate <=> ATP C10H12N5O13P3 + D-Glucose in the cytosol. Hexokinase (D-glucose:ATP) (EC 2.7.1.1, 2.7.1.2), encoded by 1185660.4.peg.2337.
- H+ + NADH + Lipoylprotein S2X <=> NAD+ + Dihydrolipolprotein H2S2X in the cytosol. Glycine-cleavage complex (EC 1.8.1.4), encoded by (1185660.4.peg.3027 and 1185660.4.peg.2786) or (1185660.4.peg.2786 and unknown genes.
- ATP C10H12N5O13P3 + glc_bD <=> H+ + ADP C10H12N5O10P2 + Beta D glucose 6 phosphate C6H11O9P in the cytosol. Glucokinase, encoded by 1185660.4.peg.2337.
- Beta D glucose 6 phosphate C6H11O9P <=> D-Fructose 6-phosphate in the cytosol. Glucose 6 phosphate isomerase (EC 5.3.1.9), encoded by 1185660.4.peg.1829.
- ADP C10H12N5O10P2 + D-Fructose 6-phosphate => H+ + AMP C10H12N5O7P + D-Fructose 1,6-bisphosphate in the cytosol. PFK  adp (EC 2.7.1.146), encoded by 1185660.4.peg.865.
- Dihydroxyacetone phosphate + Glyceraldehyde 3-phosphate <=> D-Fructose 1,6-bisphosphate in the cytosol. Fructose-bisphosphate aldolase (EC 4.1.2.13), encoded by 1185660.4.peg.3367.
- H2O + D-Fructose 1,6-bisphosphate => Phosphate + D-Fructose 6-phosphate in the cytosol. Fructose-bisphosphatase (EC 3.1.3.11), encoded by 1185660.4.peg.118 or 1185660.4.peg.1875.
- D-Glucose 6-phosphate <=> D-Fructose 6-phosphate in the cytosol. Glucose-6-phosphate isomerase (EC 5.3.1.9), encoded by 1185660.4.peg.1829.
- GTP C10H12N5O14P3 + Oxaloacetate => CO2 + Phosphoenolpyruvate + GDP C10H12N5O11P2 in the cytosol. PEPCK, encoded by 1185660.4.peg.3790.
- D-Glycerate 2-phosphate <=> H2O + Phosphoenolpyruvate in the cytosol. Enolase (EC 4.2.1.11), encoded by 1185660.4.peg.1761.
- H+ + ADP C10H12N5O10P2 + Phosphoenolpyruvate <=> ATP C10H12N5O13P3 + Pyruvate in the cytosol. Pyruvate kinase (EC 2.7.1.40), encoded by 1185660.4.peg.3369.
- ATP C10H12N5O13P3 + H2O + Pyruvate => 2 H+ + Phosphate + AMP C10H12N5O7P + Phosphoenolpyruvate in the cytosol. Phosphoenolpyruvate synthase (EC 2.7.9.2), encoded by 1185660.4.peg.2361.
- ATP C10H12N5O13P3 + 3-Phospho-D-glycerate <=> ADP C10H12N5O10P2 + 3-Phospho-D-glyceroyl phosphate in the cytosol. Phosphoglycerate kinase (EC 2.7.2.3), encoded by 1185660.4.peg.3372.
- H+ + NADH + 3-Phospho-D-glyceroyl phosphate <=> Phosphate + NAD+ + Glyceraldehyde 3-phosphate in the cytosol. Glyceraldehyde-3-phosphate dehydrogenase (EC 1.2.1.12, 1.2.1.59), encoded by 1185660.4.peg.3376.
- Glyceraldehyde 3-phosphate <=> Dihydroxyacetone phosphate in the cytosol. Triose-phosphate isomerase (EC 5.3.1.1), encoded by 1185660.4.peg.2612.
- 3-Phospho-D-glycerate <=> D-Glycerate 2-phosphate in the cytosol. Phosphoglycerate mutase (EC 5.4.2.1, 5.4.2.11, 5.4.2.12), encoded by 1185660.4.peg.3096.